Pathway: Vitamin B6 metabolism - Capnocytophaga leadbetteri
KEGG pathway clk00750
Organism: Capnocytophaga leadbetteri (Prokaryotes > Bacteria > Bacteroidota > Capnocytophaga)
Derived from the reference map by orthology, which does not show that the pathway is active here.
Class: Metabolism > Metabolism of cofactors and vitamins

Reactions:
- 2-Oxo-3-hydroxy-4-phosphobutanoate <=> O-Phospho-4-hydroxy-L-threonine. O-Phospho-4-hydroxy-L-threonine + 2-Oxoglutarate <=> 2-Oxo-3-hydroxy-4-phosphobutanoate + L-Glutamate (R05085, EC 2.6.1.52). Catalysed by phosphoserine aminotransferase: CGC53_09210.
- 3-Amino-2-oxopropyl phosphate => Pyridoxine phosphate. 3-Amino-2-oxopropyl phosphate + 1-Deoxy-D-xylulose 5-phosphate <=> Pyridoxine phosphate + Orthophosphate + 2 H2O (R05838, EC 2.6.99.2). Catalysed by pyridoxine 5-phosphate synthase: CGC53_05090.
- Pyridoxine phosphate => Pyridoxal phosphate. Pyridoxine phosphate + Oxygen <=> Hydrogen peroxide + Pyridoxal phosphate (R00278, EC 1.4.3.5). Catalysed by pyridoxamine 5'-phosphate oxidase: pdxH (CGC53_07685).
- Pyridoxine <=> Pyridoxal. Pyridoxine + Oxygen <=> Pyridoxal + Hydrogen peroxide (R01711, EC 1.4.3.5). Catalysed by pyridoxamine 5'-phosphate oxidase: pdxH.
- Pyridoxamine phosphate => Pyridoxal phosphate. Pyridoxamine phosphate + H2O + Oxygen <=> Pyridoxal phosphate + Ammonia + Hydrogen peroxide (R00277, EC 1.4.3.5). Catalysed by pyridoxamine 5'-phosphate oxidase: pdxH.
- Pyridoxamine <=> Pyridoxal. Pyridoxamine + H2O + Oxygen <=> Pyridoxal + Ammonia + Hydrogen peroxide (R01710, EC 1.4.3.5). Catalysed by pyridoxamine 5'-phosphate oxidase: pdxH.

Compounds on the reference map, across all species:
Pyridoxal phosphate; L-Glutamine; D-Ribose 5-phosphate; D-Glyceraldehyde 3-phosphate; Succinate semialdehyde; Pyridoxal; Glycolaldehyde; D-Erythrose 4-phosphate; Pyridoxine; Pyridoxamine; Pyridoxine phosphate; Pyridoxamine phosphate; 4-Pyridoxate; 4-Pyridoxolactone; 2-(Acetamidomethylene)succinate; 3-Hydroxy-2-methylpyridine-5-carboxylate; 4-Phospho-D-erythronate; 2-(Hydroxymethyl)-4-oxobutanoate; 3-Hydroxy-2-methylpyridine-4,5-dicarboxylate; 2-(Hydroxymethyl)-3-(acetamidomethylene)succinate; 3-Hydroxy-4-hydroxymethyl-2-methylpyridine-5-carboxylate; 2-Methyl-3-hydroxy-5-formylpyridine-4-carboxylate; Isopyridoxal; 5-Pyridoxolactone; 2-Oxo-3-hydroxy-4-phosphobutanoate; O-Phospho-4-hydroxy-L-threonine; 4-Hydroxy-L-threonine; 2-Amino-3-oxo-4-phosphonooxybutyrate; 3-Amino-2-oxopropyl phosphate

Related pathways:
- Glycolysis / Gluconeogenesis; Pentose phosphate pathway; Glyoxylate and dicarboxylate metabolism; Thiamine metabolism
